Pathway: Ubiquinone and other terpenoid-quinone biosynthesis - Cohnella sp. LGH
KEGG pathway cohl00130
Organism: Cohnella sp. LGH (Prokaryotes > Bacteria > Bacilli > Cohnella)
The steps and any description are KEGG's general ones. This genome's genes are matched to them by orthology.
Only part of this genome's gene assignments is listed here.
Class: Metabolism > Metabolism of cofactors and vitamins

Reactions:
- 3-[(1-Carboxyvinyl)oxy]benzoate => 6-Amino-6-deoxyfutalosine. S-Adenosyl-L-methionine + 3-[(1-Carboxyvinyl)oxy]benzoate + H2O <=> 6-Amino-6-deoxyfutalosine + L-Methionine + HCO3- (R10667, EC 2.5.1.120). Catalysed by aminodeoxyfutalosine synthase: mqnE (J4772_20250).
- Dehypoxanthine futalosine => Cyclic dehypoxanthine futalosine. Dehypoxanthine futalosine + S-Adenosyl-L-methionine <=> Cyclic dehypoxanthine futalosine + 5'-Deoxyadenosine + L-Methionine (R08588, EC 1.21.98.1). Catalysed by cyclic dehypoxanthinyl futalosine synthase: mqnC (J4772_07905).
- Phylloquinone => Phylloquinol. Phylloquinone + NADH + H+ <=> Phylloquinol + NAD+ (R03816, EC 1.6.5.2). Catalysed by NAD(P)H dehydrogenase (quinone): wrbA (J4772_09675).
- Menaquinone => Menaquinol. Menaquinone + H+ + NADH <=> Menaquinol + NAD+ (R02964, EC 1.6.5.2). Catalysed by NAD(P)H dehydrogenase (quinone): wrbA.
